MapMan bin: RNA biosynthesis > transcriptional regulation > transcriptional repression > PPD-KIX repressor complex
Species: Selaginella moellendorffii
Database: MapMan bin assignment (PLAZA 5.0)
Identifier: 15.5.51.7
Parent bin: RNA biosynthesis > transcriptional regulation > transcriptional repression
Child terms with annotated genes: RNA biosynthesis > transcriptional regulation > transcriptional repression > PPD-KIX repressor complex > component PEAPOD (3); RNA biosynthesis > transcriptional regulation > transcriptional repression > PPD-KIX repressor complex > component KIX (2)

RNA biosynthesis > transcriptional regulation > transcriptional repression > PPD-KIX repressor complex > component PEAPOD (3):
- SMO348G0038
- SMO356G0236
- SMO153G0002

RNA biosynthesis > transcriptional regulation > transcriptional repression > PPD-KIX repressor complex > component KIX (2):
- SMO112G0058
- SMO364G0177
